Organism: Zostera marina
Source: MapMan bin assignment (PLAZA 5.0)

Cohesin regulator complex (8):
Zosma05g22430, Zosma01g25920, Zosma01g03310, Zosma05g10950, Zosma04g10330, Zosma05g09110, Zosma03g14580, Zosma04g10300

Cohesin loading (3):
Zosma04g20630, Zosma06g23430, Zosma01g35870

Cohesin establishment (11):
Zosma05g03870, Zosma154g00110, Zosma06g23760, Zosma01g35120, Zosma03g06350, Zosma01g03650, Zosma01g03640, Zosma05g32680, Zosma04g14820, Zosma01g04220, Zosma06g14340

Cohesin dissociation (2):
Zosma03g16300, Zosma04g20290

Spindle assembly checkpoint machinery (10):
Zosma04g27030, Zosma03g13690, Zosma06g16690, Zosma04g09400, Zosma01g26310, Zosma05g27600, Zosma03g08810, Zosma06g16740, Zosma01g41800, Zosma06g10290

II spindle orientation (2):
Zosma05g19790, Zosma06g18920

MapMan bin: Cell cycle organisation > mitosis and meiosis > sister chromatid separation
Identifier: 13.3.4
Parent bin: Cell cycle organisation > mitosis and meiosis
Child terms with annotated genes: Cell cycle organisation > mitosis and meiosis > sister chromatid separation > cohesin regulator complex (8); Cell cycle organisation > mitosis and meiosis > sister chromatid separation > cohesin loading (3); Cell cycle organisation > mitosis and meiosis > sister chromatid separation > cohesin establishment (11); Cell cycle organisation > mitosis and meiosis > sister chromatid separation > cohesin dissociation (2); Cell cycle organisation > mitosis and meiosis > sister chromatid separation > spindle assembly checkpoint machinery (10); Cell cycle organisation > mitosis and meiosis > sister chromatid separation > meiosis II spindle orientation (2)
